One subsystem of EMBL GEMs Agrobacterium albertimagni AOL15, a genome-scale metabolic model of Agrobacterium albertimagni AOL15: 10 reactions and 1 gene.
The model file names no subsystems; reactions are grouped by the subsystem or pathway that their identifiers have in BiGG, VMH, KEGG or MetaCyc, so a group may be only a fragment of its pathway.

1. FASm220
   3 H+ + (S)-Methylmalonyl-CoA + 2 NADPH + Arachidic acid -> CO2 + CoA + H2O + 2 NADP+ + Methyl behenic acid  (cytosol)
   Genes: WP_006727204.1

2. FASm240
   3 H+ + (S)-Methylmalonyl-CoA + 2 NADPH + Methyl behenic acid -> CO2 + CoA + H2O + 2 NADP+ + Dimethyl lignoceric acid  (cytosol)
   Genes: WP_006727204.1

3. FASm260
   3 H+ + (S)-Methylmalonyl-CoA + 2 NADPH + Dimethyl lignoceric acid -> CO2 + CoA + H2O + 2 NADP+ + Tri-methyl hexacosanoate  (cytosol)
   Genes: WP_006727204.1

4. FASm280
   3 H+ + (S)-Methylmalonyl-CoA + 2 NADPH + Tri-methyl hexacosanoate -> CO2 + CoA + H2O + 2 NADP+ + Tetra-methyl octacosanoate  (cytosol)
   Genes: WP_006727204.1

5. PDIMAS
   2 H+ + 2 Tetra-methyl octacosanoate + Phthiocerol A -> 2 H2O + Phthiocerol dimycocerosate A (Mtb)  (cytosol)

6. ARACHTA
   Acyl carrier protein + Arachidyl coenzyme A <-> CoA + Eicosanoyl-ACP (n-C20:0)  (cytosol)

7. PREPTHS
   14 H+ + 2 Malonyl-CoA + 2 (S)-Methylmalonyl-CoA + 10 NADPH + Eicosanoyl-ACP (n-C20:0) -> 2 CO2 + 4 CoA + 5 H2O + 10 NADP+ + Phthiocerol precursor bound ACP  (cytosol)

8. PREPHACPH
   H2O + Phthiocerol precursor bound ACP -> Acyl carrier protein + H+ + Phthiocerol precursor  (cytosol)

9. PHTHDLS
   H+ + Phthiocerol precursor -> CO2 + Phthiodolone  (cytosol)

10. PHTHS
   S-Adenosyl-L-methionine + NADPH + Phthiodolone -> S-Adenosyl-L-homocysteine + NADP+ + Phthiocerol A  (cytosol)

Subsystem: Membrane Metabolism